480036.3 (emmamglass/ProbioticsAndWomensHealth): Taurine and hypotaurine metabolism
Organism: Nocardia blacklockiae
7 reactions and 8 genes.
The model file names no subsystems; reactions are grouped by the subsystem or pathway that their identifiers have in BiGG, VMH, KEGG or MetaCyc, so a group may be only a fragment of its pathway.
Identifiers like ntp:CRH09_37765 are KEGG genes, often of other species, which seem to stand in for this genome's matching genes.

1. Acetate Kinase (Ec:2.7.2.1) (rxn34299_c), EC 2.7.2.15
   ATP + Acetate ⇌ Acetylphosphate + ADP  (cytosol)
   Genes: ntp:CRH09_37765

2. Acetyl-Coa:Phosphate Acetyltransferase (rxn34298_c), EC 2.3.1.8
   Phosphate + Acetyl-CoA ⇌ CoA + Acetylphosphate  (cytosol)
   Genes: ntp:CRH09_37770

3. 3-Sulfino-L-alanine carboxy-lyase (rxn01784_c), EC 4.1.1.15, 4.1.1.29
   H+ + 3-Sulfinoalanine → Hypotaurine + CO2  (cytosol)
   Genes: nah:F5544_03065

4. 3-Sulfo-L-Alanine Carboxy-Lyase (Taurine-Forming) (rxn01231_c), EC 4.1.1.-, 4.1.1.15, 4.1.1.29
   H+ + L-Cysteate → CO2 + Taurine  (cytosol)
   Genes: nah:F5544_03065

5. Taurine, 2-oxoglutarate:O2 oxidoreductase (sulfite-forming) (rxn03630_c), EC 1.14.11.17
   Taurine + O2 + 2-Oxoglutarate → Aminoacetaldehyde + CO2 + Succinate + Sulfite  (cytosol)
   Genes: acc:BDGL_001190 or ssyi:EKG83_30230

6. (5-L-Glutamyl)-Peptide:Taurine 5-Glutamyltransferase (rxn06025_c), EC 2.3.2.2
   (5-L-Glutamyl)-peptide + Taurine ⇌ 5-Glutamyl-taurine + Peptide  (cytosol)
   Genes: ntp:CRH09_22310 or amd:AMED_0106

7. Taurine:2-oxoglutarate aminotransferase (rxn01233_c), EC 2.6.1.55
   2-Oxoglutarate + Taurine ⇌ Sulfoacetaldehyde + L-Glutamate  (cytosol)
   Genes: ntp:CRH09_26105